Vsig4
Organism: Rattus norvegicus (translated from human by orthology)
Identifier: F7FEU1

Regulation collected from pathway and interaction resources:
- Dcc acts on Vsig4 [Cellinker, Wojtowicz2020; PMID 32822567]
- E2f4 regulates transcription of Vsig4 [HTRIdb; PMID 17531812]
- Foxp3 regulates transcription of Vsig4 [HTRIdb; PMID 20554955]
- Binding partners, no direction known: A6KQR3 [HINT, HPRD, Lit-BM-17, SPIKE; PMID 16530040, 17051150, 17145710]